Pathway: Benzoate degradation - Mycolicibacterium fallax
KEGG pathway mfx00362
Organism: Mycolicibacterium fallax (Prokaryotes > Bacteria > Actinomycetota > Mycolicibacterium)
Projected from a reference pathway through KEGG orthologs, so not all of it need apply to this organism.
Class: Metabolism > Xenobiotics biodegradation and metabolism

Reactions
  2-Hydroxycyclohexane-1-carbonyl-CoA => 2-Oxocyclohexane-1-carbonyl-CoA. 2-Hydroxycyclohexane-1-carbonyl-CoA + NAD+ <=> 2-Oxocyclohexane-1-carbonyl-CoA + NADH + H+ (R05582, EC 1.1.1.-). Catalysed by 2-hydroxycyclohexanecarboxyl-CoA dehydrogenase: fabG_1 (MFAL_01160), fabG_2 (MFAL_17240), MFAL_25960.
  Cyclohexane-1-carboxylate => trans-4-Hydroxycyclohexanecarboxylate. Cyclohexane-1-carboxylate + 2 Reduced ferredoxin + Oxygen + 2 H+ <=> trans-4-Hydroxycyclohexanecarboxylate + 2 Oxidized ferredoxin + H2O (R13327, EC 1.14.15.40). Catalysed by 3-phenylpropionate/trans-cinnamate dioxygenase ferredoxin reductase component: MFAL_28840, MFAL_30730; ferredoxin, 2Fe-2S: MFAL_30710.
  2-Hydroxy-2,4-pentadienoate => 4-Hydroxy-2-oxopentanoate. 2-Hydroxy-2,4-pentadienoate + H2O <=> 4-Hydroxy-2-oxopentanoate (R02601, EC 4.2.1.80). Catalysed by 2-keto-4-pentenoate hydratase: MFAL_33580.
  4-Hydroxy-2-oxopentanoate => Acetaldehyde + Pyruvate. Acetaldehyde + Pyruvate <=> 4-Hydroxy-2-oxopentanoate (R00750, EC 4.1.3.39). Catalysed by 4-hydroxy 2-oxovalerate aldolase: bphI-2 (MFAL_33600).
  Acetaldehyde <=> Acetyl-CoA. Acetaldehyde + CoA + NAD+ <=> Acetyl-CoA + NADH + H+ (R00228, EC 1.2.1.10). Catalysed by acetaldehyde dehydrogenase: mhpF (MFAL_33590).
  3-Oxoadipyl-CoA => Succinyl-CoA + Acetyl-CoA. Succinyl-CoA + Acetyl-CoA <=> CoA + 3-Oxoadipyl-CoA (R00829, EC 2.3.1.16). Catalysed by acetyl-CoA acyltransferase: MFAL_00870, MFAL_26620, fadA6 (MFAL_32850), MFAL_32990.
  2-Carboxy-2,5-dihydro-5-oxofuran-2-acetate <=> 2-Oxo-2,3-dihydrofuran-5-acetate. 2-Carboxy-2,5-dihydro-5-oxofuran-2-acetate <=> 2-Oxo-2,3-dihydrofuran-5-acetate + CO2 (R03470, EC 4.1.1.44). Catalysed by 4-carboxymuconolactone decarboxylase: MFAL_00840, pcaC_2 (MFAL_24390), MFAL_31950, pcaC_3 (MFAL_34310).
  3-Hydroxypimeloyl-CoA => 3-Oxopimeloyl-CoA. 3-Hydroxypimeloyl-CoA + NAD+ <=> 3-Oxopimeloyl-CoA + NADH + H+ (R05305, EC 1.1.1.35). Catalysed by 3-hydroxyacyl-CoA dehydrogenase / enoyl-CoA hydratase / 3-hydroxybutyryl-CoA epimerase: MFAL_35840.
  3-Oxopimeloyl-CoA => Glutaryl-CoA. 3-Oxopimeloyl-CoA + CoA <=> Glutaryl-CoA + Acetyl-CoA (R05586, EC 2.3.1.16). Catalysed by acetyl-CoA acyltransferase: MFAL_00870, MFAL_26620, fadA6, MFAL_32990.
  Glutaryl-CoA => Crotonoyl-CoA. Glutaryl-CoA + Electron-transferring flavoprotein <=> Crotonoyl-CoA + Reduced electron-transferring flavoprotein + CO2 (R02488, EC 1.3.8.6). Catalysed by glutaryl-CoA dehydrogenase: MFAL_28740.
  Crotonoyl-CoA => (S)-3-Hydroxybutanoyl-CoA. (S)-3-Hydroxybutanoyl-CoA <=> Crotonoyl-CoA + H2O (R03026, EC 4.2.1.17). Catalysed by enoyl-CoA hydratase: MFAL_06460, MFAL_15480, echA17 (MFAL_15970), MFAL_37560; 3-hydroxyacyl-CoA dehydrogenase / enoyl-CoA hydratase / 3-hydroxybutyryl-CoA epimerase: MFAL_35840.
  (S)-3-Hydroxybutanoyl-CoA => Acetoacetyl-CoA. (S)-3-Hydroxybutanoyl-CoA + NADP+ <=> Acetoacetyl-CoA + NADPH + H+ (R01976, EC 1.1.1.157). Catalysed by 3-hydroxybutyryl-CoA dehydrogenase: fadB2 (MFAL_22640), MFAL_36630.
  Acetoacetyl-CoA => Acetyl-CoA. 2 Acetyl-CoA <=> CoA + Acetoacetyl-CoA (R00238, EC 2.3.1.16, 2.3.1.9). Catalysed by acetyl-CoA C-acetyltransferase: MFAL_00430, MFAL_08480, fadA2 (MFAL_24550), MFAL_24710, MFAL_30300, MFAL_33710, MFAL_34580, MFAL_35830, MFAL_36520, MFAL_37590; acetyl-CoA acyltransferase: MFAL_00870, MFAL_26620, fadA6, MFAL_32990.
  Glutaconyl-1-CoA => Crotonoyl-CoA. Glutaconyl-1-CoA <=> Crotonoyl-CoA + CO2 (R03028, EC 1.3.8.6, 7.2.4.5). Catalysed by glutaconyl-CoA/methylmalonyl-CoA decarboxylase subunit gamma: MFAL_02370.
